Death Receptor Signaling

Organism: Saccharomyces cerevisiae
Source: Reactome R-SCE-73887; GO: cell surface receptor signaling pathway (GO:0007166)

Inferred computationally, by protein orthology, from the curated human pathway; names of forms and residue numbers follow that pathway's proteins.

Parent pathway: Signaling Pathways
Child pathways:
- p75 NTR receptor-mediated signalling

Members (sub-pathways included) (4): EDE1, FUS2, LTE1, RHO5